Phosphate and sulfur in Arcobacter lanthieri AF1440
Subsystem of EMBL GEMs Arcobacter lanthieri AF1440, a genome-scale metabolic model of Arcobacter lanthieri AF1440. It holds 7 reactions and 1 gene.
The model file names no subsystems; reactions are grouped by the subsystem or pathway that their identifiers have in BiGG, VMH, KEGG or MetaCyc, so a group may be only a fragment of its pathway.

- O2 + Ethanesulfonate + Flavin mononucleotide reduced -> Acetaldehyde + FMN + H+ + H2O + Sulfite in the cytosol. FMN dependent monooxygenase  ethanesulfonate, encoded by ssuD [WP_026802800_1].
- Methanesulfonate + O2 + Flavin mononucleotide reduced -> Formaldehyde + FMN + H+ + H2O + Sulfite in the cytosol. FmnRD dependent monooxygenase  methanesulfonate, encoded by ssuD [WP_026802800_1].
- O2 + Butanesulfonate + Flavin mononucleotide reduced -> Butanal + FMN + H+ + H2O + Sulfite in the cytosol. FMN dependent monooxygenase  butanesulfonate, encoded by ssuD [WP_026802800_1].
- O2 + Flavin mononucleotide reduced + Hexanesulfonate -> FMN + H+ + H2O + Sulfite + Hexanal in the cytosol. FMN dependent monooxygenase  hexanesulfonate, encoded by ssuD [WP_026802800_1].
- O2 + Taurine + Flavin mononucleotide reduced -> FMN + H+ + H2O + Sulfite + Aminoacetaldehyde in the cytosol. FMN dependent monooxygenase  taurine, encoded by ssuD [WP_026802800_1].
- O2 + Flavin mononucleotide reduced + Sulfoacetate -> FMN + Glyoxylate + H+ + H2O + Sulfite in the cytosol. FMN dependent monooxygenase  sulfoacetate, encoded by ssuD [WP_026802800_1].
- O2 + Flavin mononucleotide reduced + Isethionate -> FMN + Glycolaldehyde + H+ + H2O + Sulfite in the cytosol. FMN dependent monooxygenase  isethionate, encoded by ssuD [WP_026802800_1].